Tnks
Organism: Mus musculus (translated from human by orthology)
Evidence: text mining, prediction, high-throughput screens or automatic expansion of pathway diagrams; not curated as such by hand
Identifier: Q6PFX9
Protein name: Poly [ADP-ribose] polymerase tankyrase-1

Text-mined or predicted regulation:
- Yy1 (Transcriptional repressor protein YY1) represses transcription of Tnks [ORegAnno, DoRothEA confidence D; PMID 22951020]
- Transcription factors without a cited paper, each regulates transcription of Tnks: Cebpa [PAZAR, ReMap, DoRothEA confidence B]; Cebpg, Hhex, Mafb, Onecut1, Srf, Terf1 [ReMap, DoRothEA confidence D]; Ctcf, E2f1, E2f4, Egr1, Ets1, Fos, Foxa1, Foxp1, Gata2, Hnf4a, Mitf, Runx1, Spi1, Stat1, Tal1, Tfap2c [PAZAR, DoRothEA confidence D]; Gata3 [HOCOMOCO, JASPAR, PAZAR, DoRothEA confidence C]